Mitotic G2-G2/M phases

Organism: Xenopus tropicalis
Source: Reactome R-XTR-453274

Inferred computationally, by protein orthology, from the curated human pathway; names of forms and residue numbers follow that pathway's proteins.

Parent pathway: Cell Cycle, Mitotic
Sub-pathways:
- G2 Phase (followed by: G2/M Transition)
- G2/M Transition

References, PMID: 11719058, 23141205, 25128564

Participating genes (sub-pathways included) (132): A0A6I8RSJ7, actr1a, akap9, alms1, aurka, bora, ccna1, ccna2, ccnb1.2, ccnb2, ccnh, ccp110, cdc25a, cdc25b, cdk1, cdk11b, cdk2, cdk5rap2, cdk7, cdkn1a, cep152, cep164, cep290, cep41, cep43, cep57, cep63, cep70, cep76, cep78, cetn2, cetn4, clasp1, crocc2, csnk1e, dctn1, dctn3, dync1i2, dynll1, e2f1, e2f3, foxm1, fzr1, gtse1, haus1, haus2, haus3, haus4, haus5, haus6, hmmr, hsp90aa1.2, hsp90ab1, lcmt1, mapre1, mis18bp1, mnat1, mzt1, mzt2b, nde1, nedd1, ninl, nme7, obi1, odf2, optn, pafah1b1, pcnt, phlda1, pkmyt1, plk1, plk4, ppme1, ppp1cb, ppp1r12a, ppp2ca, ppp2cb, ppp2r1a, ppp2r1b, ppp2r2a, prkaca, prkar2b, psma1, psma2, psma3, psma4, psma5, psma6, psma7, psmb1, psmb2, psmc1, psmc2, psmc3, psmc4, psmc5, psmc6, psmd1, psmd11, psmd12, psmd13, psmd14, psmd2, psmd3, psmd6, psmd7, psmd8, rab8a, rps27a, sdccag8, ssna1, tcp10l2, tp53, tpx2, ttc9, tuba4a, tubb, tubb4a, tubb4b, tubg1, tubgcp2, tubgcp3, tubgcp4, tubgcp5, tubgcp6, uba52, ubc, wee1, wtip, xpo1, ywhae, ywhag